Roseitalea-porphyridii (paromita98/RECONSTRUCTION-OF-GENOME-SCALE-METABOLIC-MODEL): L-ascorbate biosynthesis VI (engineered pathway)
Organism: Roseitalea porphyridii
6 reactions and 1 gene.

1. D-Glucono-1,5-lactone lactonohydrolase, EC 3.1.1.17
   H2O + Gluconolactone -> H+ + GLCN  (cytosol)

2. D-Gluconate:(acceptor) 2-oxidoreductase, EC 1.1.99.3
   H+ + FAD + GLCN -> FADH2 + 2-Dehydro-D-gluconate  (cytosol)
   Genes: NZ_CP036532_1_594879_593086

3. L-Arabinono-1,5-lactone lactonohydrolase, EC 3.1.1.17
   H2O + L-Arabinono-1,5-lactone -> H+ + L-Arabinonate  (cytosol)

4. L-Gulono-1,4-lactone lactonohydrolase, EC 3.1.1.17
   H2O + L-Gulonolactone <-> H+ + Gulonate  (cytosol)

5. epsilon-Caprolactone lactonohydrolase, EC 3.1.1.17
   H2O + 2-Oxepanone -> H+ + 6-Hydroxyhexanoate  (cytosol)

6. L-Dehydroascorbate lactonohydrolase, EC 3.1.1.17
   H2O + Dehydroascorbate -> 2,3-Dioxo-L-gulonate  (cytosol)